One subsystem of Lactobacillus sp. N15.MGS-260 (Tjmoutinho/Lactobacillus), a genome-scale metabolic model of Lactobacillus sp.: 5 reactions and 5 genes.
The model file names no subsystems; reactions are grouped by the subsystem or pathway that their identifiers have in BiGG, VMH, KEGG or MetaCyc, so a group may be only a fragment of its pathway.

reaction | equation | compartment | EC | gene rule | PMID
Deamido-NAD+:L-glutamine amido-ligase (AMP-forming) | H2O + ATP + L-Glutamine + Deamido-NAD -> NAD + PPi + AMP + L-Glutamate + 2 H+ | cytosol | 6.3.5.1 | 1637506_._3_._peg_._724 | -
NADPH:NAD+ oxidoreductase (B-specific) | NAD + NADPH <-> NADH + NADP | cytosol | 1.6.1.1, 1.6.1.2, 1.6.1.3 | (1637506_._3_._peg_._777 or 1637506_._3_._peg_._778) or 1637506_._3_._peg_._776 | -
Nicotinate D-ribonucleotide:diphosphate phosphoribosyltransferase | PPi + Nicotinate ribonucleotide <-> PRPP + Niacin | cytosol | 2.4.2.11 | 1637506_._3_._peg_._723 | -
deamido-NAD+:ammonia ligase (AMP-forming) | ATP + NH3 + Deamido-NAD -> NAD + PPi + AMP + 2 H+ | cytosol | 6.3.1.5, 6.3.5.1 | 1637506_._3_._peg_._724 | -
ATP:NAD+ 2'-phosphotransferase | NADP + ADP + H+ -> ATP + NAD | cytosol | 2.7.1.23 | - | -

Genes: 1637506_._3_._peg_._724, 1637506_._3_._peg_._777, 1637506_._3_._peg_._778, 1637506_._3_._peg_._776, 1637506_._3_._peg_._723

Subsystem: Nicotinate and nicotinamide metabolism